S-adenosyl-L-methionine biosynthesis in Bifidobacterium jacchi

Class: Amino-acid biosynthesis. Proteins placed by automatic annotation (unreviewed entries).

Sub-pathway: S-adenosyl-L-methionine from L-methionine
Step 1 of 1: methionine adenosyltransferase (EC 2.5.1.6). Genes: metK (EHS19_04355, A0A5N5RKC5)
  L-methionine + ATP + H2O = S-adenosyl-L-methionine + phosphate + diphosphate [RHEA:21080]
